Organism: Aromatoleum aromaticum EbN1. Proteins placed by automatic annotation (unreviewed entries).

Member: phenylacetate--CoA ligase (EC 6.2.1.30). Genes: paaK2 (ebA5727, Q5NZY6), padJ (ebA5402, Q5P0H2), paaK (ebA3545, Q5P3J0)
  2-phenylacetate + ATP + CoA = phenylacetyl-CoA + AMP + diphosphate [RHEA:20956]

Pathway: phenylacetate degradation (aromatic compound metabolism) in Aromatoleum aromaticum EbN1.
